Heme O biosynthesis in Pseudonocardia bannensis

Class: Porphyrin-containing compound metabolism. Proteins placed by automatic annotation (unreviewed entries).

Sub-pathway: heme O from protoheme
Step 1 of 1: heme o synthase (EC 2.5.1.141). Genes: ctaB (HF519_22695, A0A848DP79)
  heme b + (2E,6E)-farnesyl diphosphate + H2O = Fe(II)-heme o + diphosphate [RHEA:28070]
